Wolbachia endosymbiont of Chrysomya megacephala isolate wMeg

Carbohydrate-active enzymes of this genome, by CAZy family (locus or protein name [GenBank protein]).
Taxonomy ID: 1335053
Lineage: cellular organisms; Bacteria; Pseudomonadati; Pseudomonadota; Alphaproteobacteria; Rickettsiales; Anaplasmataceae; Wolbachieae; Wolbachia; unclassified Wolbachia
Glycoside Hydrolases (GH) in 2 proteins; GlycosylTransferases (GT) in 4 proteins; Carbohydrate Esterases (CE) in 1 proteins

GH5 (1): CAI20_02035 [QEK90243.1]
GH25 (1): CAI20_06175 [QEK90190.1]
GT2 (1): CAI20_00455 [QEK89228.1]
GT4 (1): CAI20_01695 [QEK89447.1]
GT28 (1): CAI20_02350 [QEK90247.1]
GT119 (1): CAI20_01625 [QEK89434.1]
CE4 (1): CAI20_00240 [QEK89186.1]